Pathway: Vitamin B6 metabolism - Micromonas pusilla
KEGG pathway mpp00750
Organism: Micromonas pusilla (Eukaryotes > Plants > Green algae > Mamiellophyceae)
Derived from the reference map by orthology, which does not show that the pathway is active here.
Class: Metabolism > Metabolism of cofactors and vitamins

Reactions:
- 2-Oxo-3-hydroxy-4-phosphobutanoate <=> O-Phospho-4-hydroxy-L-threonine. O-Phospho-4-hydroxy-L-threonine + 2-Oxoglutarate <=> 2-Oxo-3-hydroxy-4-phosphobutanoate + L-Glutamate (R05085, EC 2.6.1.52). Catalysed by phosphoserine aminotransferase: JGI:MicpuC2_24522 (MICPUCDRAFT_24522), JGI:MicpuC2_35651 (MICPUCDRAFT_35651).
- Pyridoxine phosphate => Pyridoxal phosphate. Pyridoxine phosphate + Oxygen <=> Hydrogen peroxide + Pyridoxal phosphate (R00278, EC 1.4.3.5). Catalysed by pyridoxamine 5'-phosphate oxidase: MICPUCDRAFT_7738.
- D-Ribose 5-phosphate + D-Glyceraldehyde 3-phosphate + L-Glutamine => Pyridoxal phosphate. D-Ribose 5-phosphate + D-Glyceraldehyde 3-phosphate + L-Glutamine <=> Pyridoxal phosphate + L-Glutamate + 3 H2O + Orthophosphate (R10089, EC 4.3.3.6). Catalysed by pyridoxal 5'-phosphate synthase pdxS subunit: MICPUCDRAFT_24622; pyridoxal 5'-phosphate synthase pdxT subunit: MICPUCDRAFT_23003.
- O-Phospho-4-hydroxy-L-threonine => 4-Hydroxy-L-threonine. O-Phospho-4-hydroxy-L-threonine + H2O <=> 4-Hydroxy-L-threonine + Orthophosphate (R05086, EC 4.2.3.1). Catalysed by threonine synthase: JGI:MicpuC2_45441 (MICPUCDRAFT_45441).
- Pyridoxine <=> Pyridoxal. Pyridoxine + NADP+ <=> Pyridoxal + NADPH + H+ (R01708, EC 1.1.1.65). Catalysed by pyridoxine 4-dehydrogenase: MICPUCDRAFT_23830.
- Pyridoxal => Pyridoxal phosphate. ATP + Pyridoxal <=> ADP + Pyridoxal phosphate (R00174, EC 2.7.1.35). Catalysed by pyridoxine kinase: MICPUCDRAFT_44424.
- Pyridoxine <=> Pyridoxal. Pyridoxine + Oxygen <=> Pyridoxal + Hydrogen peroxide (R01711, EC 1.4.3.5). Catalysed by pyridoxamine 5'-phosphate oxidase: MICPUCDRAFT_7738.
- Pyridoxine => Pyridoxine phosphate. ATP + Pyridoxine <=> ADP + Pyridoxine phosphate (R01909, EC 2.7.1.35). Catalysed by pyridoxine kinase: MICPUCDRAFT_44424.
- Pyridoxamine phosphate => Pyridoxal phosphate. Pyridoxamine phosphate + H2O + Oxygen <=> Pyridoxal phosphate + Ammonia + Hydrogen peroxide (R00277, EC 1.4.3.5). Catalysed by pyridoxamine 5'-phosphate oxidase: MICPUCDRAFT_7738.
- Pyridoxamine <=> Pyridoxal. Pyridoxamine + H2O + Oxygen <=> Pyridoxal + Ammonia + Hydrogen peroxide (R01710, EC 1.4.3.5). Catalysed by pyridoxamine 5'-phosphate oxidase: MICPUCDRAFT_7738.
- Pyridoxamine => Pyridoxamine phosphate. ATP + Pyridoxamine <=> ADP + Pyridoxamine phosphate (R02493, EC 2.7.1.35). Catalysed by pyridoxine kinase: MICPUCDRAFT_44424.

Modules complete in this genome:
- Pyridoxal phosphate biosynthesis, R5P + glyceraldehyde-3P + glutamine => pyridoxal-P (M00916)
